MapMan bin: Protein homeostasis > ubiquitin-proteasome system > ubiquitin-fold protein conjugation > ubiquitin conjugation (ubiquitylation) > polyubiquitination > Ubc13-Uev1 conjugating E2 complex > component Uev1
Species: Calamus simplicifolius
Database: MapMan bin assignment (PLAZA 5.0)
Identifier: 19.2.2.1.5.1.2
Parent bin: Protein homeostasis > ubiquitin-proteasome system > ubiquitin-fold protein conjugation > ubiquitin conjugation (ubiquitylation) > polyubiquitination > Ubc13-Uev1 conjugating E2 complex

Genes assigned to this bin (6):
CALSI_Maker00000721, CALSI_Maker00022062, CALSI_Maker00030734, CALSI_Maker00040023, CALSI_Maker00040859, CALSI_Maker00041979
